Selenocysteinyl-tRNA(Sec) biosynthesis in Nesterenkonia xinjiangensis

Class: Aminoacyl-tRNA biosynthesis. Proteins placed by automatic annotation (unreviewed entries).

Sub-pathway: L-seryl-tRNA(Sec) from L-serine and tRNA(Sec)
Step 1 of 1: serine--tRNA ligase (EC 6.1.1.11). Genes: serS (HNR09_001546, A0A7Z0GLF3)
  tRNA(Ser) + L-serine + ATP = L-seryl-tRNA(Ser) + AMP + diphosphate + H(+) [RHEA:12292]
  tRNA(Sec) + L-serine + ATP = L-seryl-tRNA(Sec) + AMP + diphosphate + H(+) [RHEA:42580]
